Organism: Pyrofollis japonicus YC29, genome GCF_033097485.1 (Crenarchaeota); 4 of 10 orthologous groups of one pathway present.

- PorA, Pyruvate:ferredoxin oxidoreductase or related 2-oxoacid:ferredoxin oxidoreductase, alpha subunit (COG0674; EC 1.2.7.1): SBG41_RS00660 (WP_317895614.1, 417 aa), SBG41_RS00950 (WP_317895671.1, 381 aa), SBG41_RS08875 (WP_317895185.1, 403 aa), SBG41_RS09605 (WP_317895321.1, 642 aa)
  2 oxidized [2Fe-2S]-[ferredoxin] + pyruvate + CoA = 2 reduced [2Fe-2S]-[ferredoxin] + acetyl-CoA + CO2 + H(+)
- PorB, Pyruvate:ferredoxin oxidoreductase or related 2-oxoacid:ferredoxin oxidoreductase, beta subunit (COG1013; EC 1.2.7.1): SBG41_RS00665 (WP_317895615.1, 317 aa), SBG41_RS00945 (WP_317895670.1, 295 aa), SBG41_RS08870 (WP_317895184.1, 301 aa), SBG41_RS09610 (WP_317895322.1, 331 aa)
  2 oxidized [2Fe-2S]-[ferredoxin] + pyruvate + CoA = 2 reduced [2Fe-2S]-[ferredoxin] + acetyl-CoA + CO2 + H(+)
- PorG, Pyruvate:ferredoxin oxidoreductase or related 2-oxoacid:ferredoxin oxidoreductase, gamma subunit (COG1014; EC 1.2.7.1): SBG41_RS00650 (WP_317895612.1, 192 aa), SBG41_RS00940 (WP_317895669.1, 188 aa), SBG41_RS07320 (WP_317894899.1, 195 aa), SBG41_RS08885 (WP_317895187.1, 212 aa), SBG41_RS09605 (WP_317895321.1, 642 aa)
  2 oxidized [2Fe-2S]-[ferredoxin] + pyruvate + CoA = 2 reduced [2Fe-2S]-[ferredoxin] + acetyl-CoA + CO2 + H(+)
- PorD, Pyruvate:ferredoxin oxidoreductase or related 2-oxoacid:ferredoxin oxidoreductase, delta subunit (COG1144; EC 1.2.7.1): SBG41_RS00655 (WP_317895613.1, 114 aa), SBG41_RS08880 (WP_317895186.1, 114 aa)
  2 oxidized [2Fe-2S]-[ferredoxin] + pyruvate + CoA = 2 reduced [2Fe-2S]-[ferredoxin] + acetyl-CoA + CO2 + H(+)
Not found in this genome: AcoB (COG0022), AceF (COG0508), AcoA (COG1071), PflD (COG1882), AceE (COG2609), PDC1 (COG3961)

Pathway or system: Pyruvate oxidation.
